EMBL GEMs Paenibacillus odorifer DSM 15391: genome-scale metabolic model of Paenibacillus odorifer DSM 15391
Built automatically with CarveMe from the RefSeq genome (Machado et al. 2018, PMID 30192979).

The model has 1704 reactions, 1213 metabolites and 1007 genes. Metabolites by compartment: cytosol 827, extracellular space 207, periplasm 179.
The model file names no subsystems; reactions are grouped by the subsystem or pathway that their identifiers have in BiGG, VMH, KEGG or MetaCyc, so a group may be only a fragment of its pathway.

Subsystems (reactions, genes):
- Exchange and demand reactions: 210, 0
- Cofactor and Prosthetic Group Biosynthesis: 123, 123
- Transport: 113, 152
- Cell Envelope Biosynthesis: 113, 51
- Glycerophospholipid metabolism: 108, 17
- Nucleotide Salvage Pathway: 107, 68
- Transport, Inner Membrane: 98, 65
- Alternate Carbon Metabolism: 92, 104
- Transport, Outer Membrane Porin: 77, 2
- Membrane Lipid Metabolism: 35, 18
- Transport, extracellular: 33, 29
- Inorganic Ion Transport and Metabolism: 33, 16
- Murein Recycling: 30, 18
- Purine and Pyrimidine Biosynthesis: 23, 25
- Glycolysis / Gluconeogenesis: 20, 32
- Valine, leucine, and isoleucine metabolism: 19, 14
- Arginine and proline metabolism: 19, 22
- Amino acids and related molecules: 19, 16
- Tyrosine, Tryptophan, and Phenylalanine Metabolism: 19, 27
- Methionine Metabolism: 17, 11
- Reactions with no subsystem: 16, 14
- Transport, Outer Membrane: 14, 2
- Nucleotides and nucleic acids: 14, 10
- Cysteine Metabolism: 13, 15
- Threonine and Lysine Metabolism: 13, 16
- Murein Biosynthesis: 12, 5
- Oxidative Phosphorylation: 12, 26
- Pentose phosphate pathway: 12, 13
- Citric Acid Cycle: 11, 15
- Folate Metabolism: 11, 10
- Carbohydrates and related molecules: 11, 12
- Amino Acid Metabolism: 10, 8
- Nitrogen metabolism: 9, 5
- Glycine and Serine Metabolism: 9, 11
- PHAs Metabolism: 8, 1
- Pyruvate metabolism: 8, 9
- Alanine and Aspartate Metabolism: 8, 11
- Histidine metabolism: 8, 12
- Vitamins and Cofactor Biosynthesis: 7, 8
- Mannan Metabolism: 7, 1
- 4 hydroxyphenylacetate catabolism: 6, 2
- Aromatic Compound degradation: 6, 1
- Phosphate and sulfur: 6, 2
- Xylan Metabolism: 6, 4
- Aromatic Compounds Degradation, B Ketoadipate pathway: 5, 4
- Methylglyoxal Metabolism: 5, 12
- Pyrimidine metabolism: 5, 4
- Glucan Metabolism: 5, 4
- Nucleotide Metabolism: 4, 4
- Glycine, serine and threonine metabolism: 4, 2
- Starch and sucrose metabolism: 4, 6
- Membrane bioenergetics: 4, 10
- Valine, leucine and isoleucine degradation: 4, 4
- Fatty Acid Metabolism: 4, 0
- Energy Metabolism: 4, 4
- Galactose metabolism: 4, 3
- Anaplerotic Reactions: 4, 5
- NAD Metabolism: 4, 3
- Lipopolysaccharide Biosynthesis / Recycling: 4, 0
- Starch metabolism: 3, 2
- Purine metabolism: 3, 3
- Pyrimidine catabolism: 3, 3
- Fatty acid activation: 3, 2
- Fructose and mannose metabolism: 3, 2
- Glutamate metabolism: 3, 4
- Fatty acid synthesis: 3, 2
- Nucleotides: 2, 2
- Glycerolipid metabolism: 2, 4
- Butanoate metabolism: 2, 3
- Cellulose Metabolism: 2, 2
- Other Amino Acid Metabolism: 2, 2
- Folate biosynthesis: 2, 2
- Riboflavin metabolism: 2, 3
- Central Metabolism: 2, 4
- Glyoxylate and dicarboxylate metabolism: 2, 2
- Glyoxylate Metabolism: 2, 2
- Lipids: 2, 2
- Nitrite metabolism: 2, 2
- Laminarine Metabolism: 2, 3
- Biomass and maintenance functions: 2, 4
- Gluconeogenesis: 2, 0
- Respiration: 2, 2
- Pentose and glucuronate interconversions: 2, 1
- Glycine, serine, alanine, and threonine metabolism: 2, 1
- Tyrosine metabolism: 1, 0
- Vitamins & Cofactor Biosynthesis: 1, 1
- Propanoate metabolism: 1, 1
- Coenzymes and prosthetic groups: 1, 1
- Purine metabolism (De novo): 1, 2
- Redox Metabolism: 1, 1
- Sulfur metabolism: 1, 1
- Respiratory chain: 1, 0
- ROS Detoxification: 1, 0
- Alternate Carbon and Nitrogen source, Amines and Polyamines Metabolism: 1, 1
- UTP/CTP de novo Synthesis: 1, 1
- Fatty Acid Degradation: 1, 2
- One carbon pool by folate: 1, 1
- Glycogen Metabolism: 1, 1
- Glutathione metabolism: 1, 2
- Fatty acid elongation: 1, 2
- Channel-type facilitator: 1, 5
- 1 2 Propanediol Catabolism: 1, 1
- Inositol Metabolism: 1, 1
- Nicotinate and nicotinamide metabolism: 1, 1
- Nitrate Reduction Pathway: 1, 0
- Photorespiration/Glyoxylate Degredation: 1, 1
- TCA cycle: 1, 1
- Putative Transporters: 1, 1
- Vitamin B6 metabolism: 1, 1
- Raffinose Metabolism: 1, 2
- Alternate Carbon source: 1, 2
- PEP-dependent transporter: 1, 0
- Secondary transporters: 1, 0
- Glycogen and sucrose metabolism: 1, 1
- Alanine, aspartate and glutamate metabolism: 1, 1
- Lipopolysaccharide biosynthesis: 1, 1
- Cofactor and Prosthetic Group Metabolism: 1, 5
- ATP-driven transport: 1, 5
- Thiamine metabolism: 1, 0
- Tryptophan metabolism: 1, 5
- Aminosugar metabolism: 1, 1
- Aromatic Compounds Degradation, Toluene Pathway: 1, 0

Biomass reaction Biomass reaction: 0.000215957 10-Formyltetrahydrofolate + 0.497466 L-Alanine + 0.000215957 S-Adenosyl-L-methionine + 0.286451 L-Arginine + 0.233442 L-Asparagine + 0.233442 L-Aspartate + 52.4155 ATP + 0.00504062 Calcium + 0.00504062 Chloride + 0.000557809 Coenzyme A + 9.68419e-05 Co2+ + 0.129292 CTP + 0.000686609 Cu2+ + 0.0886878 L-Cysteine + 0.0253397 DATP + 0.0261638 DCTP + 0.0261638 DGTP + 0.0253397 DTTP + 0.000215957 Flavin adenine dinucleotide oxidized + 0.00650293 Fe2+ + 0.00756142 Fe3+ + 0.254849 L-Glutamine + 0.254849 L-Glutamate + 0.59329 Glycine + 0.208303 GTP + 47.0666 H2O + 0.0917461 L-Histidine + 0.281354 L-Isoleucine + 0.189029 Potassium + 0.436303 L-Leucine + 0.332324 L-Lysine + 0.148832 L-Methionine + 0.00840103 Magnesium + 0.000215957 5,10-Methylenetetrahydrofolate + 0.000669178 Mn2+ + 9.68419e-05 Menaquinol 8 + 0.00177318 Nicotinamide adenine dinucleotide + 0.000432883 Nicotinamide adenine dinucleotide phosphate + 0.179414 L-Phenylalanine + 0.214074 L-Proline + 0.000215957 Pyridoxal 5'-phosphate + 0.000215957 Riboflavin + 0.208977 L-Serine + 0.004201 Sulfate + 0.000215957 5,6,7,8-Tetrahydrofolate + 0.000215957 Thiamine diphosphate + 0.245675 L-Threonine + 0.0550478 L-Tryptophan + 0.133541 L-Tyrosine + 0.0968419 Undecaprenyl-diphospho-N-acetylmuramoyl-(N-acetylglucosamine)-L-ala-D-glu-meso-2,6-diaminopimeloyl-D-ala-D-ala + 0.139553 UTP + 0.409798 L-Valine + 0.000330231 Zinc => 52.2462 ADP + 52.2462 H+ + 52.242 Phosphate + 0.749462 Diphosphate